Organism: Candidatus Vesicomyosocius okutanii HA, genome GCF_000010405.1 (Gammaproteobacteria); 5 of 6 orthologous groups of one pathway present.

- GlnA, Glutamine synthetase (COG0174; EC 6.3.1.2): COSY_RS02280 (WP_011929847.1, 471 aa)
- GltB1, Glutamate synthase domain 1 (COG0067; EC 1.4.1.13): COSY_RS04630 (WP_011930287.1, 1506 aa)
- GltB2, Glutamate synthase domain 2 (COG0069; EC 1.4.1.13): COSY_RS04630 (WP_011930287.1, 1506 aa)
- GltB3, Glutamate synthase domain 3 (COG0070; EC 1.4.1.13): COSY_RS04630 (WP_011930287.1, 1506 aa)
- GltD, NADPH-dependent glutamate synthase small chain (COG0493; EC 1.4.1.13): COSY_RS03960 (WP_011930162.1, 654 aa), COSY_RS04005 (WP_011930171.1, 477 aa)
Not found in this genome: GdhA (COG0334)

Pathway or system: Glutamine biosynthesis.
